Organism: Sequoiadendron giganteum
Source: MapMan bin assignment (PLAZA 5.0)

Cation-transporting (3):
SEGI_06157, SEGI_11553, SEGI_29105

MapMan bin: Solute transport > primary active transport > P-type ATPase superfamily > P5 family
Identifier: 24.1.2.5
Parent bin: Solute transport > primary active transport > P-type ATPase superfamily
Child terms with annotated genes: Solute transport > primary active transport > P-type ATPase superfamily > P5 family > P5-type cation-transporting ATPase (MIA) (3)
